# ABC transporters - Mycobacterium noviomagense
KEGG pathway mnv02010
Organism: Mycobacterium noviomagense (Prokaryotes > Bacteria > Actinomycetota > Mycobacterium)
Derived from the reference map by orthology, which does not show that the pathway is active here.
Only part of this genome's gene assignments is listed here.
Class: Environmental Information Processing > Membrane transport

The ATP-binding cassette (ABC) transporters form one of the largest known protein families, and are widespread in bacteria, archaea, and eukaryotes. They couple ATP hydrolysis to active transport of a wide variety of substrates such as ions, sugars, lipids, sterols, peptides, proteins, and drugs. The structure of a prokaryotic ABC transporter usually consists of three components; typically two integral membrane proteins each having six transmembrane segments, two peripheral proteins that bind and hydrolyze ATP, and a periplasmic (or lipoprotein) substrate-binding protein. Many of the genes for the three components form operons as in fact observed in many bacterial and archaeal genomes. On the other hand, in a typical eukaryotic ABC transporter, the membrane spanning protein and the ATP-binding protein are fused, forming a multi-domain protein with the membrane-spanning domain (MSD) and the nucleotide-binding domain (NBD).

Interactions and regulation (reference wiring, genes placed by orthology)
* Key: -> activation, -| inhibition, => induced expression, =| repressed expression, --- binding, -+- dissociation, ..> indirect effect, -/- lost interaction, ... state change.
* Sulfate/Thiosulfate is linked to the complex of cysA + cysW + cysT (relation type not given)
* Orthophosphate is linked to the complex of pstB/pstB2 + pstA1/pstA/pstA2 + pstC2/pstC/pstC1 + pstS2_1 group (pstS2_1, pstS2_2, pstS, pstS1, pstS2_3) (relation type not given)
* Lipopolysaccharide is linked to the complex of rfbE + MNVI_15130 [wzm] (relation type not given)
* Molybdate is linked to the complex of modC + modB + modA (relation type not given)
* Maltose/Maltodextrin is linked to sugC/MNVI_42710 [msmX] (relation type not given)
* Betaine/Choline/L-Proline is linked to the complex of proV_1 + proW/MNVI_14700 [opuBD] + proX (relation type not given)
* Galactose oligosaccharide/Cyclomaltodextrin/Maltodextrin is linked to sugC/MNVI_42710 [msmX] (relation type not given)
* L-Valine/L-Leucine/L-Isoleucine is linked to MNVI_29330 [livK] (relation type not given)
* Melibiose/Raffinose/Isomaltotriose is linked to sugC/MNVI_42710 [msmX] (relation type not given)
* Mannitol/D-Sorbitol is linked to sugC/MNVI_42710 [msmX] (relation type not given)
* Sucrose/Maltose/alpha,alpha-Trehalose is linked to sugC/MNVI_42710 [msmX] (relation type not given)
* Oligopeptide is linked to the complex of dppD + dppC + dppB + dppA (relation type not given)
* alpha,alpha-Trehalose/Maltose is linked to the complex of sugB + MNVI_04730 [thuF] + MNVI_04740 [thuE] (relation type not given)
* Glutathione is linked to the complex of oppD + MNVI_04170 [gsiD] + MNVI_04160 [gsiC] + MNVI_04190 [gsiB] (relation type not given)
* Cellobiose is linked to sugC/MNVI_42710 [msmX] (relation type not given)
* alpha-1,5-L-Arabinobiose/alpha-1,5-L-Arabinotriose/alpha-1,5-L-Arabinotetraose is linked to sugC/MNVI_42710 [msmX] (relation type not given)
* Chitobiose is linked to sugC/MNVI_42710 [msmX] (relation type not given)
* Phospholipid is linked to the complex of mkl + yrbE1A_1 group (yrbE1A_1, yrbE1B, yrbE1A_2, MNVI_09390 [mlaE], MNVI_09400 [mlaE], MNVI_22980 [mlaE]) + mce1A group (mce1A, mce1B_1, mce1C_1, mce1D_1, lprK_1, mce1F_1, mce2A, mce1B_2, mce1C_2, mce1D_2, lprK_2, mce1F_2, MNVI_09330 [mlaD], MNVI_09340 [mlaD], MNVI_09350 [mlaD], MNVI_09360 [mlaD], MNVI_09370 [mlaD], MNVI_09380 [mlaD]) (relation type not given)
* D-Glucose/D-Mannose is linked to sugC/MNVI_42710 [msmX] (relation type not given)
* Biotin is linked to MNVI_00340 [ecfT] (relation type not given)

Genes
* MNVI_29330: hypothetical protein [K01999]
* modC (MNVI_40980): molybdenum import ATP-binding protein ModC [K02017; EC 7.3.2.5]
* modB (MNVI_40970): molybdenum transport system permease protein ModB [K02018]
* modA (MNVI_40960): molybdate-binding protein [K02020]
* pstB (MNVI_10580): phosphate import ATP-binding protein PstB [K02036; EC 7.3.2.1]
* pstB2 (MNVI_15260): phosphate import ATP-binding protein PstB 2 [K02036; EC 7.3.2.1]
* pstC2 (MNVI_10040): phosphate transport system permease protein PstC 2 [K02037]
* pstC (MNVI_10600): phosphate transport system permease protein [K02037]
* pstC1 (MNVI_15240): phosphate transport system permease protein PstC 1 [K02037]
* pstA1 (MNVI_10050): phosphate transport system permease protein PstA 1 [K02038]
* pstA (MNVI_10590): phosphate transport system permease protein PstA [K02038]
* pstA2 (MNVI_15230): phosphate transport system permease protein PstA 2 [K02038]
* pstS2_1 (MNVI_10030): phosphate-binding protein PstS 3 [K02040]
* pstS2_2 (MNVI_10070): phosphate-binding protein PstS [K02040]
* pstS (MNVI_10610): phosphate-binding protein PstS [K02040]
* pstS1 (MNVI_15250): phosphate-binding protein PstS 1 [K02040]
* pstS2_3 (MNVI_15270): phosphate-binding protein PstS [K02040]
* cysA (MNVI_00980): sulfate/thiosulfate import ATP-binding protein CysA [K02045; EC 7.3.2.3]
* cysT (MNVI_01000): sulfate ABC transporter permease subunit CysT [K02046]
* cysW (MNVI_00990): sulfate ABC transporter permease CysW [K02047]
* mkl (MNVI_24950): putative ribonucleotide transport ATP-binding protein mkl [K02065]
* MNVI_09390: ABC transporter permease [K02066]
* MNVI_09400: ABC transporter permease [K02066]
* yrbE1A_1 (MNVI_18790): membrane protein [K02066]
* yrbE1B (MNVI_18800): membrane protein [K02066]
* yrbE1A_2 (MNVI_22970): membrane protein [K02066]
* MNVI_22980: hypothetical protein [K02066]
* MNVI_09330: virulence factor Mce [K02067]
* MNVI_09340: hypothetical protein [K02067]
* MNVI_09350: mammalian cell entry protein [K02067]
* MNVI_09360: mammalian cell entry protein [K02067]
* MNVI_09370: mammalian cell entry protein [K02067]
* MNVI_09380: virulence factor Mce family protein [K02067]
* mce1A (MNVI_18810): cell invasion protein [K02067]
* mce1B_1 (MNVI_18820): Mce family protein Mce1B [K02067]
* mce1C_1 (MNVI_18830): Mce family protein Mce1C [K02067]
* mce1D_1 (MNVI_18840): Mce family protein Mce1D [K02067]
* lprK_1 (MNVI_18850): mammalian cell entry protein [K02067]
* mce1F_1 (MNVI_18860): mammalian cell entry protein [K02067]
* mce2A (MNVI_22990): Mce family protein Mce2A [K02067]
* mce1B_2 (MNVI_23000): Mce family protein Mce1B [K02067]
* mce1C_2 (MNVI_23010): Mce family protein Mce1C [K02067]
* mce1D_2 (MNVI_23020): Mce family protein Mce1D [K02067]
* lprK_2 (MNVI_23030): mammalian cell entry protein [K02067]
* mce1F_2 (MNVI_23040): mammalian cell entry protein [K02067]
* bacA (MNVI_40660): vitamin B12 transport ATP-binding protein BacA [K02471]
* proX (MNVI_14730): glycine/betaine ABC transporter substrate-binding protein [K05845]
* MNVI_14700: ABC transporter permease [K05846]
* proW (MNVI_14710): ABC transporter permease [K05846]
* proV_1 (MNVI_14720): proline/glycine betaine ABC transporter ATP-binding protein [K05847; EC 7.6.2.9]
* MNVI_15130: sugar ABC transporter permease [K09690]
* rfbE (MNVI_15110): ABC transporter ATP-binding protein [K09691; EC 7.5.2.14]
* ftsX (MNVI_29980): cell division protein FtsX [K09811]
* ftsE (MNVI_29970): cell division ATP-binding protein FtsE [K09812]
* sugC (MNVI_04710): trehalose import ATP-binding protein SugC [K10112; EC 7.5.2.-]
* MNVI_42710: sugar ABC transporter ATP-binding protein [K10112; EC 7.5.2.-]
* MNVI_04740: ABC transporter substrate-binding protein [K10236]
* MNVI_04730: ABC transporter permease [K10237]
* sugB (MNVI_04720): trehalose transport system permease protein SugB [K10238]
* dppD (MNVI_13530): peptide ABC transporter ATP-binding protein [K10823, K15583]
* MNVI_04190: hypothetical protein [K13889]
* MNVI_04160: peptide ABC transporter permease [K13890]
* MNVI_04170: putative peptide transport permease protein [K13891]
* oppD (MNVI_04180): ABC transporter ATP-binding protein [K13892]
* dppA (MNVI_13560): peptide ABC transporter substrate-binding protein [K15580]
* dppB (MNVI_13550): peptide ABC transporter [K15581]
* dppC (MNVI_13540): peptide ABC transporter permease [K15582]
* cydC (MNVI_38820): thiol reductant ABC exporter subunit CydC [K16012]
* cydD (MNVI_38830): thiol reductant ABC exporter subunit CydD [K16013]
* MNVI_00340: hypothetical protein [K16785]
* MNVI_04390: putative ABC transporter ATP-binding protein [K18887]
* subI (MNVI_01010): sulfate ABC transporter substrate-binding protein [K23163]
